Momilactone biosynthesis

Organism: Phyllostachys edulis
Source: Plant Reactome R-PED-1119308; GO: diterpene phytoalexin biosynthetic process (GO:0051502)

Inferred computationally, by protein orthology, from the curated rice pathway; names of forms and residue numbers follow that pathway's proteins.

Parent pathway: Secondary metabolism

Steps in order:

1. geranylgeranyl diphosphate->syn-copalyl diphosphate
Reaction: geranylgeranyl diphosphate => syn-copalyl diphosphate
Takes place in: plastid stroma
Enzyme or catalyst: Homologues of ent-kaurene synthase (LOC_OS04G09900.1)
Where:
  geranylgeranyl diphosphate = 2-trans,6-trans,10-trans-geranylgeranyl diphosphate
  syn-copalyl diphosphate = 5alpha,9beta,10alpha-labda-8(20),13-dien-15-yl diphosphate
  Homologues of ent-kaurene synthase (LOC_OS04G09900.1) = any of PH01000557G0660, PH01004049G0170, PH01002827G0080
Followed by: step 2

2. syn-copalyl diphosphate->9beta-pimara-7,15-diene
Reaction: syn-copalyl diphosphate => 9beta-pimara-7,15-diene
Takes place in: plastid stroma
Enzyme or catalyst: Homologues of ent-sandaracopimaradiene synthase (LOC_OS12G30824.1)
Where:
  Homologues of ent-sandaracopimaradiene synthase (LOC_OS12G30824.1) = any of PH01000084G1580, PH01000084G1720
Followed by: step 3

3. 9beta-pimara-7,15-diene->3beta-Hydroxy-9beta-pimara-7,15-diene-19,6beta-olide
Reaction: 9beta-pimara-7,15-diene => 3beta-Hydroxy-9beta-pimara-7,15-diene-19,6beta-olide
Takes place in: plastid stroma
Enzyme or catalyst: Homologues of cytochrome P450 (LOC_OS04G10160.1), aromatase activity (EC 1.14.14.14)
Where:
  Homologues of cytochrome P450 (LOC_OS04G10160.1) = any of PH01000641G0630, PH01000781G0820, PH01004659G0030, PH01002965G0180, PH01001325G0220, PH01004998G0110, PH01003573G0090, PH01002432G0280, PH01002988G0090, PH01002630G0210, PH01000677G0610, PH01000100G1750, PH01006029G0090
Followed by: step 4

4. 3beta-Hydroxy-9beta-pimara-7,15-diene-19,6beta-olide->momilactone A
Reaction: 3beta-Hydroxy-9beta-pimara-7,15-diene-19,6beta-olide => momilactone A
Takes place in: plastid stroma
Enzyme or catalyst: PH01001911G0050

Participating genes (19): PH01000084G1580, PH01000084G1720, PH01000100G1750, PH01000557G0660, PH01000641G0630, PH01000677G0610, PH01000781G0820, PH01001325G0220, PH01001911G0050, PH01002432G0280, PH01002630G0210, PH01002827G0080, PH01002965G0180, PH01002988G0090, PH01003573G0090, PH01004049G0170, PH01004659G0030, PH01004998G0110, PH01006029G0090